A KEGG organism pathway
Organism: Bordetella holmesii ATCC 51541 (Prokaryotes > Bacteria > Betaproteobacteria > Bordetella)
Genes are placed on KEGG's reference pathway by orthology. The organism may not use every step.

Reaction sequence 1:
Step 1: L-Glutamate => gamma-L-Glutamyl-L-cysteine. ATP + L-Glutamate + L-Cysteine <=> ADP + Orthophosphate + gamma-L-Glutamyl-L-cysteine (R00894, EC 6.3.2.2). Catalysed by glutamate---cysteine ligase: gshA (D560_1784); glutamate---cysteine ligase / carboxylate-amine ligase: ybdK (D560_1156).
Step 2: gamma-L-Glutamyl-L-cysteine => Glutathione. ATP + gamma-L-Glutamyl-L-cysteine + Glycine <=> ADP + Orthophosphate + Glutathione (R00497, EC 6.3.2.3). Catalysed by glutathione synthase: D560_3248, D560_3249.

Further reactions:
* 5-Oxoproline => L-Glutamate. ATP + 5-Oxoproline + 2 H2O <=> ADP + Orthophosphate + L-Glutamate (R00251, EC 3.5.2.9). Catalysed by 5-oxoprolinase (ATP-hydrolysing) subunit A: D560_1855.
* NADPH + Glutathione disulfide => NADP+ + Glutathione. 2 Glutathione + NADP+ <=> Glutathione disulfide + NADPH + H+ (R00115, EC 1.8.1.7). Catalysed by glutathione reductase (NADPH): D560_3784.
* Glutathione => Glutathione disulfide. Hydrogen peroxide + 2 Glutathione <=> Glutathione disulfide + 2 H2O (R00274, EC 1.11.1.9). Catalysed by glutathione peroxidase: D560_3441.
* Glutathione => Cys-Gly + L-Glutamate. Glutathione + H2O <=> Cys-Gly + L-Glutamate (R00494, EC 3.4.19.13). Catalysed by gamma-glutamyltranspeptidase / glutathione hydrolase: D560_2536, D560_2941, D560_0843, ggt (D560_0998).
* Cys-Gly => Glycine + L-Cysteine. Cys-Gly + H2O <=> L-Cysteine + Glycine (R00899, EC 3.4.11.1, 3.4.11.2). Catalysed by leucyl aminopeptidase: D560_2332; aminopeptidase N: pepN (D560_2614).
* Glutathione + L-Amino acid => (5-L-Glutamyl)-L-amino acid + Cys-Gly. Glutathione + L-Amino acid <=> Cys-Gly + (5-L-Glutamyl)-L-amino acid (R01262, EC 2.3.2.2). Catalysed by gamma-glutamyltranspeptidase / glutathione hydrolase: D560_2536, D560_2941, D560_0843, ggt.
* RX + Glutathione => R-S-Glutathione. RX + Glutathione <=> Halide + R-S-Glutathione (R03522, EC 2.5.1.18). Catalysed by glutathione S-transferase: D560_2639, D560_0853, D560_1536, D560_3603, D560_1474, D560_0617, D560_3049, D560_2057.
* R-S-Glutathione => R-S-Cysteinylglycine + L-Glutamate. R-S-Glutathione + H2O <=> R-S-Cysteinylglycine + L-Glutamate (R03916, EC 2.3.2.2). Catalysed by gamma-glutamyltranspeptidase / glutathione hydrolase: D560_2536, D560_2941, D560_0843, ggt.
* R-S-Cysteinylglycine => S-Substituted L-cysteine + Glycine. R-S-Cysteinylglycine + H2O <=> S-Substituted L-cysteine + Glycine (R04951, EC 3.4.11.1, 3.4.11.2). Catalysed by leucyl aminopeptidase: D560_2332; aminopeptidase N: pepN.
* Glutathione <=> Cys-Gly + 5-Oxoproline (R11861, EC 4.3.2.7). Catalysed by glutathione-specific gamma-glutamylcyclotransferase: D560_0676, D560_0993.
* Glutathione => Glutathione disulfide. 2 Glutathione + ROOH <=> Glutathione disulfide + H2O + ROH (R12578, EC 1.11.1.27). Catalysed by glutathione-dependent peroxiredoxin: D560_3693; glutaredoxin/glutathione-dependent peroxiredoxin: D560_2892.
* NADP+ => NADPH. Isocitrate + NADP+ <=> 2-Oxoglutarate + CO2 + NADPH + H+ (R00267, EC 1.1.1.42). Catalysed by isocitrate dehydrogenase: D560_3554, icd (D560_0220).

This pathway is Glutathione metabolism - Bordetella holmesii ATCC 51541.
KEGG pathway bho00480
Class: Metabolism > Metabolism of other amino acids

Modules complete in this genome:
* Glutathione biosynthesis, glutamate => glutathione (M00118)
